Phosphatidylethanolamine biosynthesis in Salmonella bongori serovar 66:z41:- str. SA19983605

Class: Phospholipid metabolism. Proteins placed by automatic annotation (unreviewed entries).

Sub-pathway: phosphatidylethanolamine from CDP-diacylglycerol
Step 2 of 2: phosphatidylserine decarboxylase (EC 4.1.1.65). Genes: psd (LFZ56_19595, A0A248KDX6)
  a 1,2-diacyl-sn-glycero-3-phospho-L-serine + H(+) = a 1,2-diacyl-sn-glycero-3-phosphoethanolamine + CO2 [RHEA:20828]
